Organism: Populus trichocarpa
Source: MapMan bin assignment (PLAZA 5.0)

Genes assigned to this bin (2):
- LOC7495492 (lipid phosphate phosphatase epsilon 2, chloroplastic)
- LOC18099254 (lipid phosphate phosphatase epsilon 1, chloroplastic)

MapMan bin: Lipid metabolism > glycerolipid biosynthesis > diacylglycerol > phosphatidate phosphatase (LPP-epsilon)
Identifier: 5.2.2.4
Parent bin: Lipid metabolism > glycerolipid biosynthesis > diacylglycerol
